L-phenylalanine biosynthesis in Thermomonas aquatica

Class: Amino-acid biosynthesis. Proteins placed by automatic annotation (unreviewed entries).

Sub-pathway: phenylpyruvate from prephenate
Step 1 of 1: prephenate dehydratase (EC 4.2.1.51); chorismate mutase (EC 5.4.99.5). Genes: pheA (FHQ07_00455, A0A5B7ZLZ9)
  prephenate + H(+) = 3-phenylpyruvate + CO2 + H2O [RHEA:21648]
  chorismate = prephenate [RHEA:13897]
